Cell cycle organisation > mitosis and meiosis > sister chromatid separation > cohesin dissociation > centromeric cohesion protection factor (SGO)
Magnolia biondii, MapMan bin assignment (PLAZA 5.0)

Identifier: 13.3.4.4.2
Parent bin: Cell cycle organisation > mitosis and meiosis > sister chromatid separation > cohesin dissociation

Genes assigned to this bin (1):
- MBI13_g39327_MAGBIO
